A KEGG organism pathway
Organism: Nasibacterium caprae ZY210820
The steps and any description are KEGG's general ones. This genome's genes are matched to them by orthology.
Only part of this genome's gene assignments is listed here.

[Reactions]
Phenylpyruvate <=> L-Phenylalanine. L-Phenylalanine + 2-Oxoglutarate <=> Phenylpyruvate + L-Glutamate (R00694, EC 2.6.1.9). Catalysed by histidinol-phosphate aminotransferase: hisC (LU301_00425).

This pathway is Phenylalanine metabolism - Nasibacterium caprae ZY210820.
KEGG pathway ncap00360
Class: Metabolism > Amino acid metabolism
